(R)-mevalonate biosynthesis in Podospora anserina S mat+

Class: Metabolic intermediate biosynthesis. Proteins placed by automatic annotation (unreviewed entries).

Sub-pathway: (R)-mevalonate from acetyl-CoA
Step 3 of 3: hydroxymethylglutaryl-CoA reductase (NADPH) (EC 1.1.1.34). Genes: B2AAQ7
  (R)-mevalonate + 2 NADP(+) + CoA = (3S)-3-hydroxy-3-methylglutaryl-CoA + 2 NADPH + 2 H(+) [RHEA:15989]
